A KEGG organism pathway
Organism: Thermomicrobium roseum (Prokaryotes > Bacteria > Thermomicrobiota > Thermomicrobium)
Genes are placed on KEGG's reference pathway by orthology. The organism may not use every step.
Only part of this genome's gene assignments is listed here.

[Reactions]
Phosphatidate => CDP-diacylglycerol. CTP + Phosphatidate <=> Diphosphate + CDP-diacylglycerol (R01799, EC 2.7.7.41). Catalysed by phosphatidate cytidylyltransferase: cdsA (trd_1003).
sn-Glycero-3-phosphocholine => sn-Glycerol 3-phosphate + Choline. sn-Glycero-3-phosphocholine + H2O <=> Choline + sn-Glycerol 3-phosphate (R01030, EC 3.1.4.46). Catalysed by glycerophosphoryl diester phosphodiesterase: trd_1659, trd_A0265.
1-Acyl-sn-glycerol 3-phosphate => Phosphatidate. Phosphatidate + CoA <=> 1-Acyl-sn-glycerol 3-phosphate + Acyl-CoA (R02241, EC 2.3.1.51). Catalysed by 1-acyl-sn-glycerol-3-phosphate acyltransferase: trd_0439.
sn-Glycerol 3-phosphate <=> Glycerone phosphate. sn-Glycerol 3-phosphate + FAD <=> Glycerone phosphate + FADH2 (R00848, EC 1.1.5.3). Catalysed by glycerol-3-phosphate dehydrogenase: trd_A0356.
sn-Glycerol 3-phosphate => 1-Acyl-sn-glycerol 3-phosphate. Acyl phosphate + sn-Glycerol 3-phosphate <=> 1-Acyl-sn-glycerol 3-phosphate + Orthophosphate (R12241, EC 2.3.1.275). Catalysed by acyl phosphate:glycerol-3-phosphate acyltransferase: trd_A0581.
sn-Glycero-3-phosphoethanolamine => Ethanolamine + sn-Glycerol 3-phosphate. sn-Glycero-3-phosphoethanolamine + H2O <=> Ethanolamine + sn-Glycerol 3-phosphate (R01470, EC 3.1.4.46). Catalysed by glycerophosphoryl diester phosphodiesterase: trd_1659, trd_A0265.

This pathway is Glycerophospholipid metabolism - Thermomicrobium roseum.
KEGG pathway tro00564
Class: Metabolism > Lipid metabolism
